Pathway: Protein processing in endoplasmic reticulum - Plasmodium knowlesi
KEGG pathway pkn04141
Organism: Plasmodium knowlesi (Eukaryotes > Protists > Alveolates > Apicomplexans)
Genes are placed on KEGG's reference pathway by orthology. The organism may not use every step.
Class: Genetic Information Processing > Folding, sorting and degradation

The endoplasmic reticulum (ER) is a subcellular organelle where proteins are folded with the help of lumenal chaperones. Newly synthesized peptides enter the ER via the sec61 pore and are glycosylated. Correctly folded proteins are packaged into transport vesicles that shuttle them to the Golgi complex. Misfolded proteins are retained within the ER lumen in complex with molecular chaperones. Proteins that are terminally misfolded bind to BiP and are directed toward degradation through the proteasome in a process called ER-associated degradation (ERAD). Accumulation of misfolded proteins in the ER causes ER stress and activates a signaling pathway called the unfolded protein response (UPR). In certain severe situations, however, the protective mechanisms activated by the UPR are not sufficient to restore normal ER function and cells die by apoptosis.

[Interactions and regulation (reference wiring, genes placed by orthology)]
  PKNH_1450100/PKNH_0406700 binds PKNH_1316600/PKNH_1110300 and PKNH_0509200.
  PKNH_0921800 activates PKNH_1322000/PKNH_0932300.
  PKNH_0110400 binds PKNH_1131000.
  PKNH_1025900 binds PKNH_1131000 and PKNH_1340000/PKNH_0714500/PKNH_1008100.

[Genes]
  PKNH_1255200 (7322231): protein transport protein SEC61 subunit alpha, putative [K10956]
  PKNH_1315800 (7319493): protein transport protein SEC61 subunit beta, putative [K09481]
  PKNH_0411200 (7319242): Sec61-gamma subunit of protein translocation, putative [K07342]
  PKNH_1244300 (7322144): translocation protein SEC62, putative [K12275]
  PKNH_1419600 (7323430): DNAJ-like Sec63-like protein [K09540]
  PKNH_0211400 (7318681): dolichyl-diphosphooligosaccharide--protein glycosyltransferase subunit OST2, putative [K12668]
  PKNH_0717600 (7319921): dolichyl-diphosphooligosaccharide--protein glycosyltransferase subunit WBP1, putative [K12670]
  PKNH_1452550 (62348267): dolichyl-diphosphooligosaccharide--protein glycosyltransferase subunit OST4, putative [K00730]
  PKNH_0914300 (7320729): dolichyl-diphosphooligosaccharide--protein glycosyltransferase subunit STT3, putative [K07151; EC 2.4.99.18]
  PKNH_1257200 (7322251): endoplasmic reticulum chaperone GRP170, putative [K09486]
  PKNH_0715900 (7319905): endoplasmic reticulum chaperone BiP, putative [K09490; EC 5.6.1.10]
  PKNH_1441400 (7323311): endoplasmin, putative [K09487]
  PKNH_0509200 (7319324): small GTP-binding protein sar1, putative [K07953; EC 3.6.5.-]
  PKNH_1450100 (7323166): protein transport protein SEC13, putative [K14004]
  PKNH_0406700 (7319179): uncharacterized protein [K14005]
  PKNH_1316600 (7319485): protein transport protein SEC23, putative [K14006]
  PKNH_1110300 (7321785): protein transport protein Sec24A, putative [K14007]
  PKNH_1322000 (7319431): protein disulfide isomerase, putative [K09580; EC 5.3.4.1]
  PKNH_0932300 (7320812): protein disulfide-isomerase, putative [K09584; EC 5.3.4.1]
  PKNH_0921800 (7321018): endoplasmic reticulum oxidoreductin, putative [K10950; EC 1.8.4.-]
  PKNH_0617300 (7319654): DER1-like protein, putative [K13989]
  PKNH_1212700 (7322305): derlin-1, putative [K13989]
  PKNH_0110400 (7318453): ubiquitin regulatory protein, putative [K14012]
  PKNH_1131000 (7321398): cell division cycle protein 48-like protein [K13525]
  PKNH_1025900 (7321107): nuclear protein localization protein 4, putative [K14015]
  PKNH_1340000 (62348214): ubiquitin fusion degradation protein 1, putative [K14016]
  PKNH_0714500 (7320165): ubiquitin fusion degradation protein 1, putative [K14016]
  PKNH_1008100 (7321170): ubiquitin fusion degradation protein 1, putative [K14016]
  PKNH_1312700 (7319524): heat shock protein 70, putative [K03283]
  PKNH_0424600 (7322612): HSP40, subfamily A, putative [K09503]
  PKNH_0935000 (7320839): DnaJ protein, putative [K09518]
  PKNH_0107000 (7318567): heat shock protein 90, putative [K04079]
  PKNH_1404700 (7323363): small heat shock protein, putative [K13993]
  PKNH_0811500 (7320484): DNA repair protein RAD23, putative [K10839]
  PKNH_0911000 (7320695): ubiquitin domain-containing protein DSK2, putative [K04523]
  PKNH_0930200 (7320960): ubiquitin-like protein, putative [K04523]
  PKNH_1446200 (7323659): uncharacterized protein [K11863; EC 3.4.22.-]
  PKNH_0212600 (7318693): eukaryotic translation initiation factor 2 subunit alpha, putative [K03237]
  PKNH_0719000 (7319935): ubiquitin-conjugating enzyme E2, putative [K10575; EC 2.3.2.23]
  PKNH_1335500 (7322872): ERAD-associated E3 ubiquitin-protein ligase HRD1, putative [K10601; EC 2.3.2.27]
  PKNH_0106200 (7318559): E3 ubiquitin-protein ligase, putative [K09561; EC 2.3.2.27]
  PKNH_1303600 (7322784): ubiquitin-conjugating enzyme E2, putative [K06689; EC 2.3.2.23]
  PKNH_0822400 (7320402): E3 ubiquitin-protein ligase RBX1, putative [K03868; EC 2.3.2.32]
  PKNH_1429700 (7323074): cullin-1, putative [K03347]
  PKNH_1104200 (7321476): suppressor of kinetochore protein 1, putative [K03094]

[Compounds on the reference map, across all species]
Calcium cation; (Glc)3 (GlcNAc)2 (Man)9 (Asn)1; (Glc)1 (GlcNAc)2 (Man)9 (Asn)1; (GlcNAc)2 (Man)9 (Asn)1; (GlcNAc)2 (Man)5 (Asn)1; (GlcNAc)2 (Man)8 (Asn)1

[Related pathways]
  N-Glycan biosynthesis; Proteasome; Protein export
